Coagulation factor XII (F12, UniProt Q0P5I3)

Organism: Bos taurus
EC: 3.4.21.38

Function:
Factor XII is a serum glycoprotein that participates in the initiation of blood coagulation, fibrinolysis, and the generation of bradykinin and angiotensin. Prekallikrein is cleaved by factor XII to form kallikrein, which then cleaves factor XII first to alpha-factor XIIa and then to beta-factor XIIa. Alpha-factor XIIa activates factor XI to factor XIa (By similarity).